Organism: Polymorphospora rubra. Proteins placed by automatic annotation (unreviewed entries).

Member: 5-amino-6-(D-ribitylamino)uracil--L-tyrosine 4-hydroxyphenyl transferase (EC 2.5.1.147); 7,8-didemethyl-8-hydroxy-5-deazariboflavin synthase (EC 4.3.1.32). Genes: fbiC (Prubr_13790, A0A810MYA8)
  5-amino-6-(D-ribitylamino)uracil + L-tyrosine + S-adenosyl-L-methionine = 5-amino-5-(4-hydroxybenzyl)-6-(D-ribitylimino)-5,6-dihydrouracil + 2-iminoacetate + 5'-deoxyadenosine + L-methionine + H(+) [RHEA:55200]
  5-amino-5-(4-hydroxybenzyl)-6-(D-ribitylimino)-5,6-dihydrouracil + S-adenosyl-L-methionine = 7,8-didemethyl-8-hydroxy-5-deazariboflavin + 5'-deoxyadenosine + L-methionine + NH4(+) + H(+) [RHEA:55204]

Pathway: coenzyme F0 biosynthesis (cofactor biosynthesis) in Polymorphospora rubra.
